Pathway: Propanoate metabolism - Cuculus canorus (common cuckoo)
KEGG pathway cuca00640
Organism: Cuculus canorus (common cuckoo) (Eukaryotes > Animals > Birds > other Neoaves)
Derived from the reference map by orthology, which does not show that the pathway is active here.
Only part of this genome's gene assignments is listed here.
Class: Metabolism > Carbohydrate metabolism

Propanoyl-CoA metabolism, propanoyl-CoA => succinyl-CoA (module M00741, complete in this genome)
1. Propanoyl-CoA => (S)-Methylmalonyl-CoA. ATP + Propanoyl-CoA + HCO3- <=> ADP + Orthophosphate + (S)-Methylmalonyl-CoA (R01859, EC 6.4.1.3). Catalysed by propionyl-CoA carboxylase alpha subunit: PCCA (104057315); propionyl-CoA carboxylase beta subunit: PCCB (104066366).
2. (S)-Methylmalonyl-CoA <=> (R)-Methylmalonyl-CoA. (R)-Methylmalonyl-CoA <=> (S)-Methylmalonyl-CoA (R02765, EC 5.1.99.1). Catalysed by methylmalonyl-CoA/ethylmalonyl-CoA epimerase: MCEE (104054360).
3. (R)-Methylmalonyl-CoA <=> Succinyl-CoA (R00833, EC 5.4.99.2). Catalysed by methylmalonyl-CoA mutase: MMUT (104067653).

Malonate semialdehyde pathway, propanoyl-CoA => acetyl-CoA (module M00013, partly present)
1. Propanoyl-CoA <=> Propenoyl-CoA. Electron-transferring flavoprotein + Propanoyl-CoA <=> Reduced electron-transferring flavoprotein + Propenoyl-CoA (R04432, EC 1.3.8.1). Catalysed by butyryl-CoA dehydrogenase: ACADS (104068463). Alternatively: Propanoyl-CoA + Oxygen <=> Propenoyl-CoA + Hydrogen peroxide (R12356, EC 1.3.3.6). Catalysed by acyl-CoA oxidase: ACOX1 (104062040), ACOX3 (104062550).
2. Propenoyl-CoA <=> 3-Hydroxypropionyl-CoA. 3-Hydroxypropionyl-CoA <=> Propenoyl-CoA + H2O (R03045, EC 4.2.1.17). Catalysed by enoyl-CoA hydratase: ECHS1 (104060052); enoyl-CoA hydratase / 3-hydroxyacyl-CoA dehydrogenase / 3,2-trans-enoyl-CoA isomerase: EHHADH (104066360); enoyl-CoA hydratase / long-chain 3-hydroxyacyl-CoA dehydrogenase: HADHA (104061801).
3. 3-Hydroxypropionyl-CoA => 3-Hydroxypropanoate. 3-Hydroxypropanoate + CoA <=> 3-Hydroxypropionyl-CoA + H2O (R03158, EC 3.1.2.4). Catalysed by 3-hydroxyisobutyryl-CoA hydrolase: HIBCH (104058342).
4. 3-Hydroxypropanoate <=> 3-Oxopropanoate. Reaction R01608.
5. 3-Oxopropanoate => Acetyl-CoA. 3-Oxopropanoate + CoA + NAD+ <=> Acetyl-CoA + CO2 + NADH + H+ (R00705, EC 1.2.1.18, 1.2.1.27). Catalysed by malonate-semialdehyde dehydrogenase (acetylating) / methylmalonate-semialdehyde dehydrogenase: ALDH6A1 (104061660). Alternatively: 3-Oxopropanoate + CoA + NADP+ <=> Acetyl-CoA + CO2 + NADPH + H+ (R00706, EC 1.2.1.18). Catalysed by malonate-semialdehyde dehydrogenase (acetylating) / methylmalonate-semialdehyde dehydrogenase: ALDH6A1.

Further reactions
Propanoyl-CoA <=> Propionyladenylate. Propionyladenylate + CoA <=> AMP + Propanoyl-CoA (R00926, EC 6.2.1.1, 6.2.1.17). Catalysed by acetyl-CoA synthetase: ACSS1 (104060749), 104061696, ACSS2 (104063228); propionyl-CoA synthetase: ACSS3 (104061158).
Propionyladenylate <=> Propanoate. ATP + Propanoate <=> Diphosphate + Propionyladenylate (R01354, EC 6.2.1.1, 6.2.1.17). Catalysed by acetyl-CoA synthetase: ACSS1, 104061696, ACSS2; propionyl-CoA synthetase: ACSS3.
Thiamin diphosphate + 2-Oxobutanoate => 2-(alpha-Hydroxypropyl)thiamine diphosphate. 2-Oxobutanoate + Thiamin diphosphate <=> 2-(alpha-Hydroxypropyl)thiamine diphosphate + CO2 (R10996, EC 1.2.4.4). Catalysed by 2-oxoisovalerate dehydrogenase E1 component subunit alpha: BCKDHA (104056942); 2-oxoisovalerate dehydrogenase E1 component subunit beta: BCKDHB (104062676).
2-(alpha-Hydroxypropyl)thiamine diphosphate + Enzyme N6-(lipoyl)lysine <=> Enzyme N6-(S-propyldihydrolipoyl)lysine + Thiamin diphosphate (R10997, EC 1.2.4.4). Catalysed by 2-oxoisovalerate dehydrogenase E1 component subunit alpha: BCKDHA; 2-oxoisovalerate dehydrogenase E1 component subunit beta: BCKDHB.
Enzyme N6-(S-propyldihydrolipoyl)lysine => Enzyme N6-(dihydrolipoyl)lysine + Propanoyl-CoA. Propanoyl-CoA + Enzyme N6-(dihydrolipoyl)lysine <=> CoA + Enzyme N6-(S-propyldihydrolipoyl)lysine (R10998, EC 2.3.1.168). Catalysed by 2-oxoisovalerate dehydrogenase E2 component (dihydrolipoyl transacylase): DBT (104061584).
Enzyme N6-(dihydrolipoyl)lysine => Enzyme N6-(lipoyl)lysine. Enzyme N6-(dihydrolipoyl)lysine + NAD+ <=> Enzyme N6-(lipoyl)lysine + NADH + H+ (R07618, EC 1.8.1.4). Catalysed by dihydrolipoyl dehydrogenase: DLD (104056088).
beta-Alanine <=> 3-Oxopropanoate. beta-Alanine + 2-Oxoglutarate <=> 3-Oxopropanoate + L-Glutamate (R00908, EC 2.6.1.19). Catalysed by 4-aminobutyrate aminotransferase / (S)-3-amino-2-methylpropionate transaminase: ABAT (104056328).
Acetyl-CoA => Malonyl-CoA. ATP + Acetyl-CoA + HCO3- <=> ADP + Orthophosphate + Malonyl-CoA (R00742, EC 6.4.1.2). Catalysed by acetyl-CoA carboxylase / biotin carboxylase 2: ACACB (104058883); acetyl-CoA carboxylase / biotin carboxylase 1: ACACA (104064971).
Malonyl-CoA => Acetyl-CoA. Malonyl-CoA <=> Acetyl-CoA + CO2 (R00233, EC 4.1.1.9). Catalysed by malonyl-CoA decarboxylase: MLYCD (104059403).
(S)-Methylmalonyl-CoA => Propanoyl-CoA. (S)-Methylmalonyl-CoA <=> Propanoyl-CoA + CO2 (R00923, EC 4.1.1.-). Catalysed by ethylmalonyl-CoA/methylmalonyl-CoA decarboxylase: ECHDC1 (104061023).
(S)-Methylmalonate semialdehyde => Propanoyl-CoA. (S)-Methylmalonate semialdehyde + CoA + NAD+ <=> Propanoyl-CoA + CO2 + NADH + H+ (R00935, EC 1.2.1.27). Catalysed by malonate-semialdehyde dehydrogenase (acetylating) / methylmalonate-semialdehyde dehydrogenase: ALDH6A1.
Succinate <=> Succinyl-CoA. GTP + Succinate + CoA <=> GDP + Orthophosphate + Succinyl-CoA (R00432, EC 6.2.1.4). Catalysed by succinyl-CoA synthetase alpha subunit: SUCLG1 (104054914); succinyl-CoA synthetase beta subunit: SUCLA2 (104058221), SUCLG2 (104061230).
2-Hydroxybutanoic acid <=> 2-Oxobutanoate. 2-Hydroxybutanoic acid + NAD+ <=> 2-Oxobutanoate + NADH + H+ (R01000, EC 1.1.1.27). Catalysed by L-lactate dehydrogenase: LDHB (104067078), 104068890.

Modules complete in this genome
Propanoyl-CoA metabolism, propanoyl-CoA => succinyl-CoA (M00741)
